# Carbapenem biosynthesis - Shewanella piezotolerans
KEGG pathway swp00332
Organism: Shewanella piezotolerans (Prokaryotes > Bacteria > other Gammaproteobacteria > Shewanella)
The steps and any description are KEGG's general ones. This genome's genes are matched to them by orthology.
Class: Metabolism > Biosynthesis of other secondary metabolites

[Reactions]
- L-Glutamate => L-Glutamyl 5-phosphate. ATP + L-Glutamate <=> ADP + L-Glutamyl 5-phosphate (R00239, EC 2.7.2.11). Catalysed by glutamate 5-kinase: swp_1192.
- L-Glutamyl 5-phosphate => L-Glutamate 5-semialdehyde. L-Glutamate 5-semialdehyde + Orthophosphate + NADP+ <=> L-Glutamyl 5-phosphate + NADPH + H+ (R03313, EC 1.2.1.41). Catalysed by glutamate-5-semialdehyde dehydrogenase: swp_1193.
